Glutamate metabolism in Lysobacter spongiicola DSM 21749
Subsystem of EMBL GEMs Lysobacter spongiicola DSM 21749, a genome-scale metabolic model of Lysobacter spongiicola DSM 21749. It holds 4 reactions and 4 genes.
The model file names no subsystems; reactions are grouped by the subsystem or pathway that their identifiers have in BiGG, VMH, KEGG or MetaCyc, so a group may be only a fragment of its pathway.

reaction | equation | compartment | EC | gene rule | PMID
Glutamine synthetase | ATP + L-Glutamate + Ammonium => ADP + L-Glutamine + H+ + Phosphate | cytosol | 6.3.1.2 | WP_078758097.1 | -
Glutaminase | L-Glutamine + H2O => L-Glutamate + Ammonium | cytosol | 6.3.5.5 | WP_078759351.1 | -
Glutamate Decarboxylase | L-Glutamate + H+ => 4-Aminobutanoate + CO2 | cytosol | 4.1.1.15 | WP_078758154.1 | -
Glutamate dehydrogenase  NAD | L-Glutamate + H2O + NAD+ => 2-Oxoglutarate + H+ + NADH + Ammonium | cytosol | 1.4.1.4 | WP_078757011.1 | -